A KEGG organism pathway
Organism: Shewanella xiamenensis (Prokaryotes > Bacteria > other Gammaproteobacteria > Shewanella)
Genes are placed on KEGG's reference pathway by orthology. The organism may not use every step.

## Reactions
  5-Aminopentanoate <=> 5-Oxopentanoate. 5-Aminopentanoate + 2-Oxoglutarate <=> 5-Oxopentanoate + L-Glutamate (R02274, EC 2.6.1.48). Catalysed by 4-aminobutyrate aminotransferase / (S)-3-amino-2-methylpropionate transaminase / 5-aminovalerate transaminase: gabT (MKD32_15150).
  5-Oxopentanoate <=> Glutarate. 5-Oxopentanoate + NAD+ + H2O <=> Glutarate + NADH + H+ (R02401, EC 1.2.1.20). Catalysed by succinate-semialdehyde dehydrogenase / glutarate-semialdehyde dehydrogenase: gabD (MKD32_15155).
  Crotonoyl-CoA => (S)-3-Hydroxybutanoyl-CoA. (S)-3-Hydroxybutanoyl-CoA <=> Crotonoyl-CoA + H2O (R03026, EC 4.2.1.17). Catalysed by 3-hydroxyacyl-CoA dehydrogenase / enoyl-CoA hydratase / 3-hydroxybutyryl-CoA epimerase: fadJ (MKD32_07385); 3-hydroxyacyl-CoA dehydrogenase / enoyl-CoA hydratase / 3-hydroxybutyryl-CoA epimerase / enoyl-CoA isomerase: fadB (MKD32_00070).
  (S)-3-Hydroxybutanoyl-CoA <=> Acetoacetyl-CoA. (S)-3-Hydroxybutanoyl-CoA + NAD+ <=> Acetoacetyl-CoA + NADH + H+ (R01975, EC 1.1.1.35). Catalysed by 3-hydroxyacyl-CoA dehydrogenase / enoyl-CoA hydratase / 3-hydroxybutyryl-CoA epimerase: fadJ; 3-hydroxyacyl-CoA dehydrogenase / enoyl-CoA hydratase / 3-hydroxybutyryl-CoA epimerase / enoyl-CoA isomerase: fadB.
  Acetoacetyl-CoA => Acetyl-CoA. 2 Acetyl-CoA <=> CoA + Acetoacetyl-CoA (R00238, EC 2.3.1.9). Catalysed by acetyl-CoA C-acetyltransferase: MKD32_13500.
  [Dihydrolipoyllysine-residue succinyltransferase] S-glutaryldihydrolipoyllysine => Glutaryl-CoA. Glutaryl-CoA + Enzyme N6-(dihydrolipoyl)lysine <=> CoA + [Dihydrolipoyllysine-residue succinyltransferase] S-glutaryldihydrolipoyllysine (R02571, EC 2.3.1.61). Catalysed by 2-oxoglutarate dehydrogenase E2 component (dihydrolipoamide succinyltransferase): odhB (MKD32_12320).
  Enzyme N6-(dihydrolipoyl)lysine => Enzyme N6-(lipoyl)lysine. Enzyme N6-(dihydrolipoyl)lysine + NAD+ <=> Enzyme N6-(lipoyl)lysine + NADH + H+ (R07618, EC 1.8.1.4). Catalysed by dihydrolipoyl dehydrogenase: lpdA (MKD32_18805).

This pathway is Lysine degradation - Shewanella xiamenensis.
KEGG pathway sxm00310
Class: Metabolism > Amino acid metabolism
